Alpha-ribazole biosynthesis in Rubricella aquisinus

Class: Nucleoside biosynthesis. Proteins placed by automatic annotation (unreviewed entries).

Sub-pathway: alpha-ribazole from 5,6-dimethylbenzimidazole
Step 1 of 2: nicotinate-nucleotide--dimethylbenzimidazole phosphoribosyltransferase (EC 2.4.2.21). Genes: cobT (FHS89_001424, A0A840WP37)
  5,6-dimethylbenzimidazole + nicotinate beta-D-ribonucleotide = alpha-ribazole 5'-phosphate + nicotinate + H(+) [RHEA:11196]
